AGORA2 Brachyspira aalborgi PC5538III lc: Glutathione metabolism
Organism: Brachyspira aalborgi PC5538III lc
4 reactions and 4 genes.

1. (5-Glutamyl)-peptide:amino-acid 5-glutamyltransferase, EC 2.3.2.2
   L-3-Cyanoalanine + L-glutamate + H+ ⇌ gamma-Glutamyl-beta-cyanoalanine + H2O  (cytosol)
   Genes: Brachyspira_aalborgi_PC5538III_lc__.RAST.CDS.1883

2. (5-Glutamyl)-peptide:amino-acid 5-glutamyltransferase, EC 2.3.2.2
   L-3-Cyanoalanine + L-glutamate + 2 H+ → gamma-Glutamyl-3-aminopropiononitrile + CO2 + H2O  (cytosol)
   Genes: Brachyspira_aalborgi_PC5538III_lc__.RAST.CDS.1883

3. Alanyl Aminopeptidase (Cys-Gly), EC 3.4.11.1, 3.4.11.2, 3.4.11.23, 3.4.13.-, 3.4.13.18
   L-cysteinylglycine + H2O → L-cysteine + Glycine  (cytosol)
   Genes: Brachyspira_aalborgi_PC5538III_lc__.RAST.CDS.687 or Brachyspira_aalborgi_PC5538III_lc__.RAST.CDS.896 or Brachyspira_aalborgi_PC5538III_lc__.RAST.CDS.275

4. Gamma-glutamyltransferase, EC 2.3.2.2
   L-cysteinylglycine + L-glutamate → Reduced glutathione + H2O  (cytosol)
   Genes: Brachyspira_aalborgi_PC5538III_lc__.RAST.CDS.1883